Pathway: Ribosome - Pseudomonas eucalypticola
KEGG pathway pez03010
Organism: Pseudomonas eucalypticola (Prokaryotes > Bacteria > other Gammaproteobacteria > Pseudomonas)
Projected from a reference pathway through KEGG orthologs, so not all of it need apply to this organism.
Class: Genetic Information Processing > Translation

Genes:
- HWQ56_00590: 16S ribosomal RNA [K01977]
- HWQ56_03515: 16S ribosomal RNA [K01977]
- HWQ56_04060: 16S ribosomal RNA [K01977]
- HWQ56_04355: 16S ribosomal RNA [K01977]
- HWQ56_07195: 16S ribosomal RNA [K01977]
- HWQ56_16095: 16S ribosomal RNA [K01977]
- HWQ56_19200: 16S ribosomal RNA [K01977]
- HWQ56_26015: 16S ribosomal RNA [K01977]
- HWQ56_00605: 23S ribosomal RNA [K01980]
- HWQ56_03530: 23S ribosomal RNA [K01980]
- HWQ56_04075: 23S ribosomal RNA [K01980]
- HWQ56_04370: 23S ribosomal RNA [K01980]
- HWQ56_07210: 23S ribosomal RNA [K01980]
- HWQ56_16080: 23S ribosomal RNA [K01980]
- HWQ56_19185: 23S ribosomal RNA [K01980]
- HWQ56_26000: 23S ribosomal RNA [K01980]
- rrf (HWQ56_00610): 5S ribosomal RNA [K01985]
- rrf (HWQ56_00615): 5S ribosomal RNA [K01985]
- rrf (HWQ56_03535): 5S ribosomal RNA [K01985]
- rrf (HWQ56_04080): 5S ribosomal RNA [K01985]
- rrf (HWQ56_04375): 5S ribosomal RNA [K01985]
- rrf (HWQ56_07215): 5S ribosomal RNA [K01985]
- rrf (HWQ56_16075): 5S ribosomal RNA [K01985]
- rrf (HWQ56_19180): 5S ribosomal RNA [K01985]
- rrf (HWQ56_25995): 5S ribosomal RNA [K01985]
- rpsA (HWQ56_21395): 30S ribosomal protein S1 [K02945]
- rpsB (HWQ56_22140): 30S ribosomal protein S2 [K02967]
- rpsC (HWQ56_25860): 30S ribosomal protein S3 [K02982]
- rpsD (HWQ56_25770): 30S ribosomal protein S4 [K02986]
- rpsE (HWQ56_25805): 30S ribosomal protein S5 [K02988]
- rpsF (HWQ56_02840): 30S ribosomal protein S6 [K02990]
- rpsG (HWQ56_25910): 30S ribosomal protein S7 [K02992]
- rpsH (HWQ56_25820): 30S ribosomal protein S8 [K02994]
- rpsI (HWQ56_24095): 30S ribosomal protein S9 [K02996]
- rpsJ (HWQ56_25895): 30S ribosomal protein S10 [K02946]
- rpsK (HWQ56_25775): 30S ribosomal protein S11 [K02948]
- rpsL (HWQ56_25915): 30S ribosomal protein S12 [K02950]
- rpsM (HWQ56_25780): 30S ribosomal protein S13 [K02952]
- rpsN (HWQ56_25825): 30S ribosomal protein S14 [K02954]
- rpsO (HWQ56_03875): 30S ribosomal protein S15 [K02956]
- rpsP (HWQ56_05955): 30S ribosomal protein S16 [K02959]
- rpsQ (HWQ56_25845): 30S ribosomal protein S17 [K02961]
- rpsR (HWQ56_02845): 30S ribosomal protein S18 [K02963]
- rpsS (HWQ56_25870): 30S ribosomal protein S19 [K02965]
- rpsT (HWQ56_24805): 30S ribosomal protein S20 [K02968]
- rpsU (HWQ56_26250): 30S ribosomal protein S21 [K02970]
- rplA (HWQ56_25940): 50S ribosomal protein L1 [K02863]
- rplB (HWQ56_25875): 50S ribosomal protein L2 [K02886]
- rplC (HWQ56_25890): 50S ribosomal protein L3 [K02906]
- rplD (HWQ56_25885): 50S ribosomal protein L4 [K02926]
- rplE (HWQ56_25830): 50S ribosomal protein L5 [K02931]
- rplF (HWQ56_25815): 50S ribosomal protein L6 [K02933]
- rplI (HWQ56_02855): 50S ribosomal protein L9 [K02939]
- rplJ (HWQ56_25935): 50S ribosomal protein L10 [K02864]
- rplK (HWQ56_25945): 50S ribosomal protein L11 [K02867]
- rplL (HWQ56_25930): 50S ribosomal protein L7/L12 [K02935]
- rplM (HWQ56_24100): 50S ribosomal protein L13 [K02871]
- rplN (HWQ56_25840): 50S ribosomal protein L14 [K02874]
- rplO (HWQ56_25795): 50S ribosomal protein L15 [K02876]
- rplP (HWQ56_25855): 50S ribosomal protein L16 [K02878]
- rplQ (HWQ56_25760): 50S ribosomal protein L17 [K02879]
- rplR (HWQ56_25810): 50S ribosomal protein L18 [K02881]
- rplS (HWQ56_05970): 50S ribosomal protein L19 [K02884]
- rplT (HWQ56_19665): 50S ribosomal protein L20 [K02887]
- rplU (HWQ56_24835): 50S ribosomal protein L21 [K02888]
- rplV (HWQ56_25865): 50S ribosomal protein L22 [K02890]
- rplW (HWQ56_25880): 50S ribosomal protein L23 [K02892]
- rplX (HWQ56_25835): 50S ribosomal protein L24 [K02895]
- HWQ56_04505: 50S ribosomal protein L25/general stress protein Ctc [K02897]
- rpmA (HWQ56_24830): 50S ribosomal protein L27 [K02899]
- rpmB (HWQ56_27945): 50S ribosomal protein L28 [K02902]
- rpmC (HWQ56_25850): 50S ribosomal protein L29 [K02904]
- rpmD (HWQ56_25800): 50S ribosomal protein L30 [K02907]
- rpmE (HWQ56_02305): 50S ribosomal protein L31 [K02909]
- HWQ56_12055: type B 50S ribosomal protein L31 [K02909]
- rpmF (HWQ56_20685): 50S ribosomal protein L32 [K02911]
- rpmG (HWQ56_27940): 50S ribosomal protein L33 [K02913]
- rpmH (HWQ56_28755): 50S ribosomal protein L34 [K02914]
- rpmI (HWQ56_19670): 50S ribosomal protein L35 [K02916]
- rpmJ (HWQ56_25785): 50S ribosomal protein L36 [K02919]
